Pathway: Arginine biosynthesis - Corynebacterium callunae
KEGG pathway ccn00220
Organism: Corynebacterium callunae (Prokaryotes > Bacteria > Actinomycetota > Corynebacterium)
Projected from a reference pathway through KEGG orthologs, so not all of it need apply to this organism.
Class: Metabolism > Amino acid metabolism

Ornithine biosynthesis, glutamate => ornithine (module M00028, complete in this genome):
Step 1: L-Glutamate => N-Acetyl-L-glutamate. Acetyl-CoA + L-Glutamate <=> CoA + N-Acetyl-L-glutamate (R00259, EC 2.3.1.1). Catalysed by glutamate N-acetyltransferase / amino-acid N-acetyltransferase: argJ (H924_06445); N-acetylglutamate synthase: H924_11575.
Step 2: N-Acetyl-L-glutamate => N-Acetyl-L-glutamate 5-phosphate. ATP + N-Acetyl-L-glutamate <=> ADP + N-Acetyl-L-glutamate 5-phosphate (R02649, EC 2.7.2.8). Catalysed by acetylglutamate kinase: H924_06450.
Step 3: N-Acetyl-L-glutamate 5-phosphate => N-Acetyl-L-glutamate 5-semialdehyde. N-Acetyl-L-glutamate 5-semialdehyde + Orthophosphate + NADP+ <=> N-Acetyl-L-glutamate 5-phosphate + NADPH + H+ (R03443, EC 1.2.1.38). Catalysed by N-acetyl-gamma-glutamyl-phosphate reductase: argC (H924_06440).
Step 4: N-Acetyl-L-glutamate 5-semialdehyde => N-Acetylornithine. N-Acetylornithine + 2-Oxoglutarate <=> N-Acetyl-L-glutamate 5-semialdehyde + L-Glutamate (R02283, EC 2.6.1.11). Catalysed by acetylornithine/N-succinyldiaminopimelate aminotransferase: argD (H924_06455).
Step 5: N-Acetylornithine <=> L-Ornithine. N-Acetylornithine + L-Glutamate <=> L-Ornithine + N-Acetyl-L-glutamate (R02282, EC 2.3.1.35). Catalysed by glutamate N-acetyltransferase / amino-acid N-acetyltransferase: argJ.

Arginine biosynthesis, ornithine => arginine (module M00844, complete in this genome):
Step 1: Carbamoyl phosphate + L-Ornithine => L-Citrulline. Carbamoyl phosphate + L-Ornithine <=> Orthophosphate + L-Citrulline (R01398, EC 2.1.3.3). Catalysed by ornithine carbamoyltransferase: H924_06460.
Step 2: L-Citrulline + L-Aspartate => N-(L-Arginino)succinate. ATP + L-Citrulline + L-Aspartate <=> AMP + Diphosphate + N-(L-Arginino)succinate (R01954, EC 6.3.4.5). Catalysed by argininosuccinate synthase: H924_06470.
Step 3: N-(L-Arginino)succinate => L-Arginine + Fumarate. N-(L-Arginino)succinate <=> Fumarate + L-Arginine (R01086, EC 4.3.2.1). Catalysed by argininosuccinate lyase: H924_06475.

Ornithine-ammonia cycle (module M00978, partly present):
Step 1: Ammonia => L-Glutamine. ATP + L-Glutamate + Ammonia <=> ADP + Orthophosphate + L-Glutamine (R00253, EC 6.3.1.2). Catalysed by glutamine synthetase: H924_09330, H924_09390.
Step 2: L-Glutamine => Carbamoyl phosphate. 2 ATP + L-Glutamine + HCO3- + H2O <=> 2 ADP + Orthophosphate + L-Glutamate + Carbamoyl phosphate (R00575, EC 6.3.5.5). Catalysed by carbamoyl-phosphate synthase large subunit: H924_01520, carB (H924_07615); carbamoyl-phosphate synthase small subunit: H924_07620.
Step 3: Carbamoyl phosphate => L-Citrulline. Reaction R01398 (H924_06460), as in step 1 of module M00844.
Step 4: L-Citrulline => N-(L-Arginino)succinate. Reaction R01954 (H924_06470), as in step 2 of module M00844.
Step 5: N-(L-Arginino)succinate => L-Arginine. Reaction R01086 (H924_06475), as in step 3 of module M00844.
Step 6: L-Arginine => CO2 + Ammonia. Reaction R13308. No gene is listed for this step.

Further reactions:
L-Glutamate <=> Ammonia. L-Glutamate + NADP+ + H2O <=> 2-Oxoglutarate + Ammonia + NADPH + H+ (R00248, EC 1.4.1.4). Catalysed by glutamate dehydrogenase (NADP+): H924_08750.
L-Glutamine => Ammonia. L-Glutamine + H2O <=> L-Glutamate + Ammonia (R00256, EC 3.5.1.2, 6.3.5.5). Catalysed by glutaminase: H924_10450; carbamoyl-phosphate synthase large subunit: H924_01520, carB; carbamoyl-phosphate synthase small subunit: H924_07620; phosphoribosylformylglycinamidine synthase subunit PurQ / glutaminase: H924_10870.
Urea => Ammonia + HCO3-. Urea + 2 H2O <=> HCO3- + 2 Ammonia (R13420, EC 3.5.1.5). Catalysed by urease subunit alpha: ureC (H924_04400); urease subunit beta: H924_04395; urease subunit gamma: H924_04390.
2-Oxoglutarate => L-Glutamate. L-Alanine + 2-Oxoglutarate <=> Pyruvate + L-Glutamate (R00258, EC 2.6.1.2). Catalysed by alanine-synthesizing transaminase: H924_11945.

Modules complete in this genome:
Ornithine biosynthesis, glutamate => ornithine (M00028)
Arginine biosynthesis, ornithine => arginine (M00844)
